# beta-Lactam resistance - Capnocytophaga sputigena
KEGG pathway cspu01501
Organism: Capnocytophaga sputigena (Prokaryotes > Bacteria > Bacteroidota > Capnocytophaga)
Genes are placed on KEGG's reference pathway by orthology. The organism may not use every step.
Only part of this genome's gene assignments is listed here.
Class: Human Diseases > Drug resistance: antimicrobial

Interactions and regulation (reference wiring, genes placed by orthology):
* beta-Lactam antibiotics inhibits CGC55_05760 [mrcA]/CGC55_07530 [mrcA], mrdA, CGC55_04935 [ftsI] and the complex of CGC55_02110 [acrA]/CGC55_05745 [acrA] + CGC55_01960 [tolC] group (CGC55_01960 [tolC], CGC55_02775 [tolC], CGC55_05520 [tolC], CGC55_05735 [oprM]).
* beta-Lactam antibiotics indirectly activates CGC55_11785 [ampG].
* CGC55_11785 [ampG] indirectly activates CGC55_05845 [nagZ].

Genes:
* CGC55_05845: beta-N-acetylglucosaminidase [K01207; EC 3.2.1.52]
* CGC55_02110: efflux RND transporter periplasmic adaptor subunit [K03585]
* CGC55_05745: efflux RND transporter periplasmic adaptor subunit [K03585]
* CGC55_04935: penicillin-binding protein [K03587; EC 3.4.16.4]
* CGC55_05760: penicillin-binding protein [K05366; EC 2.4.99.28, 3.4.16.4]
* CGC55_07530: penicillin-binding protein [K05366; EC 2.4.99.28, 3.4.16.4]
* mrdA (CGC55_11465): penicillin-binding protein 2 [K05515; EC 3.4.16.4]
* CGC55_11785: MFS transporter [K08218]
* CGC55_01960: TolC family protein [K12340]
* CGC55_02775: TolC family protein [K12340]
* CGC55_05520: TolC family protein [K12340]
* CGC55_05735: hypothetical protein [K18139]
